One subsystem of EMBL GEMs Rhizobium rubi NBRC 13261, a genome-scale metabolic model of Rhizobium rubi NBRC 13261: 6 reactions and 7 genes.
The model file names no subsystems; reactions are grouped by the subsystem or pathway that their identifiers have in BiGG, VMH, KEGG or MetaCyc, so a group may be only a fragment of its pathway.

1. Allantoinase, EC 3.5.2.5
   Allantoin + H2O -> Allantoate + H+  (cytosol)
   Genes: WP_045228593.1 or WP_045231660.1 or WP_045232096.1

2. GLYCL 2, EC 2.1.2.10
   CO2 + 5,10-Methylenetetrahydrofolate + NADH + Ammonium -> Glycine + NAD+ + 5,6,7,8-Tetrahydrofolate  (cytosol)
   Genes: WP_045230458.1

3. Carboxylic acid dissociation
   CO2 + H2O <-> Carbonic acid  (cytosol)
   Genes: WP_045229208.1

4. Ferredoxin-nitrate reductase, EC 1.7.7.2
   2 H+ + Nitrate + 2 Reduced ferredoxin -> H2O + Nitrite + 2 Oxidized ferredoxin  (cytosol)
   Genes: WP_045228225.1

5. Nitrite Reductase (Menaquinole-8, periplasm)
   3 Menaquinol 8 [cytosol] + 2 H+ [periplasm] + Nitrite [periplasm] -> 3 Menaquinone 8 [cytosol] + 2 H2O [periplasm] + Ammonium [periplasm]

6. Ureidoglycolate hydrolase, EC 3.5.3.19
   2 H+ + H2O + (-)-Ureidoglycolate -> CO2 + Glyoxylate + 2 Ammonium  (cytosol)
   Genes: WP_045228597.1

Subsystem: Nitrogen metabolism